fatty acid β-oxidation II (peroxisome)

Organism: Zea mays CML103
Source: MaizeGDB_E2P2_CML103 E2P2 pathway table (computationally predicted pathway/genome database)

Reaction steps:
1. a 2,3,4-saturated fatty acid + coenzyme A + ATP => a 2,3,4-saturated fatty acyl CoA + diphosphate + AMP (EC 6.2.1; ACYLCOASYN-RXN)
   no enzyme is linked to this step in the database
2. a 2,3,4-saturated fatty acyl CoA + dioxygen => a (2E)-2-enoyl-CoA + hydrogen peroxide (EC 1.3.3.6; RXN-11026)
   enzyme: acyl-CoA oxidase, encoded by Zm00021ab017040, Zm00021ab066090, Zm00021ab083440, Zm00021ab124210, Zm00021ab138520, Zm00021ab138530, Zm00021ab149390, Zm00021ab169070, Zm00021ab263600, Zm00021ab286330, Zm00021ab376540, Zm00021ab382450, Zm00021ab386030
3. a (2E)-2-enoyl-CoA + H2O <=> a 2,3,4-saturated (3S)-3-hydroxyacyl-CoA (EC 4.2.1.17; ENOYL-COA-HYDRAT-RXN)
   enzyme: enoyl-CoA hydratase, encoded by Zm00021ab023050, Zm00021ab116560, Zm00021ab116610, Zm00021ab206460, Zm00021ab240410, Zm00021ab240420, Zm00021ab252680, Zm00021ab252690, Zm00021ab290230, Zm00021ab323860, Zm00021ab346680, Zm00021ab417380
4. a 2,3,4-saturated (3S)-3-hydroxyacyl-CoA + NAD+ <=> a 2,3,4-saturated 3-oxoacyl-CoA + NADH + H+ (EC 1.1.1.35; OHACYL-COA-DEHYDROG-RXN)
   enzyme: 3-hydroxyacyl-CoA dehydrogenase, encoded by Zm00021ab206460, Zm00021ab240410, Zm00021ab240420, Zm00021ab290230, Zm00021ab346680, Zm00021ab375520
5. a 2,3,4-saturated 3-oxoacyl-CoA + coenzyme A => a 2,3,4-saturated fatty acyl CoA + acetyl-CoA (EC 2.3.1.16; KETOACYLCOATHIOL-RXN)
   enzyme: acetyl-CoA C-acyltransferase, encoded by Zm00021ab091820, Zm00021ab093620, Zm00021ab136920, Zm00021ab172780, Zm00021ab225180, Zm00021ab231240, Zm00021ab234070, Zm00021ab262800

Genes (34): Zm00021ab017040, Zm00021ab066090, Zm00021ab083440, Zm00021ab124210, Zm00021ab138520, Zm00021ab138530, Zm00021ab149390, Zm00021ab169070, Zm00021ab263600, Zm00021ab286330, Zm00021ab376540, Zm00021ab382450, Zm00021ab386030, Zm00021ab023050, Zm00021ab116560, Zm00021ab116610, Zm00021ab206460, Zm00021ab240410, Zm00021ab240420, Zm00021ab252680, Zm00021ab252690, Zm00021ab290230, Zm00021ab323860, Zm00021ab346680, Zm00021ab417380, Zm00021ab375520, Zm00021ab091820, Zm00021ab093620, Zm00021ab136920, Zm00021ab172780, Zm00021ab225180, Zm00021ab231240, Zm00021ab234070, Zm00021ab262800

Identifier: PWY-5136
Synonyms: fatty acid β-oxidation II (plants)
Pathway class: Fatty Acid Degradation
Part of: superpathway of glyoxylate cycle and fatty acid degradation
Linked pathways: a (2E)-2-enoyl-CoA -> fatty acid β-oxidation III (unsaturated, odd number); a 2,3,4-saturated (3S)-3-hydroxyacyl-CoA -> unsaturated, even numbered fatty acid β-oxidation
Evidence in the reference record: computational

Summary (from the reference record of this pathway):
The major site for fatty acid β-oxidation in animal cells is the mitochondrion. In plant cells, on the other side, the major sites are the peroxisome and glyoxysome (a specialized peroxisome found only in germinating seeds). The mitochondrion is also active, but is most likely reponsible only for degradation of branched-chain fatty acids. Another major difference lies in the structure of the enzymes. In animal mitochondria each enzyme of β-oxidation is a separate soluble protein. In contrast, plant peroxisomes and glyoxysomes contain multifunctional proteins (MFP) that catalyze multiple steps of the pathway. The main biochemical difference between the animal and bacterial β-oxidation pathway (see fatty acid β-oxidation I (generic)) and the plant peroxisomal counterpart lies in the first step, which converts an acyl-CoA to a (2E)-2-enoyl-CoA. In bacteria or animal mitochondria, this reaction is catalyzed by acyl-CoA dehydrogenase. The electrons removed by the oxidation pass through the respiratory chain to oxygen, generating water as the final product. In plant peroxisomes, this reaction is catalyzed by short-chain acyl-CoA oxidase. The electrons pass directly to oxygen and produce hydrogen peroxide, which is immediately cleaved by peroxisomal catalases. It is still debated whether fatty acids are activated to acyl-CoAs prior or after their transportation into peroxisomes. Two peroxisomal acyl-CoA synthetases have been recently identified and characterized from Arabidopsis thaliana [PMID 12366803]. Both enzymes are able to activate the full spectrum of fatty acids naturally found in the seed, and both genes are strongly induced during seed germination. These observations suggest that the two peroxisomal enzymes are involved in the fatty acid β-oxidation pathway.
